AMP biosynthesis via de novo pathway in Aeromicrobium phoceense

Class: Purine metabolism. Proteins placed by automatic annotation (unreviewed entries).

Sub-pathway: AMP from IMP
Step 1 of 2: adenylosuccinate synthase (EC 6.3.4.4). Genes: purA (H1W00_02120, A0A838X6Z0)
  IMP + L-aspartate + GTP = N(6)-(1,2-dicarboxyethyl)-AMP + GDP + phosphate + 2 H(+) [RHEA:15753]
Step 2 of 2: adenylosuccinate lyase (EC 4.3.2.2). Genes: H1W00_02085 (A0A838XBH6)
  (2S)-2-[5-amino-1-(5-phospho-beta-D-ribosyl)imidazole-4-carboxamido]succinate = 5-amino-1-(5-phospho-beta-D-ribosyl)imidazole-4-carboxamide + fumarate [RHEA:23920]
  N(6)-(1,2-dicarboxyethyl)-AMP = fumarate + AMP [RHEA:16853]
